# Valine, leucine and isoleucine degradation - Sphingomonas sp. KC8
KEGG pathway spkc00280
Organism: Sphingomonas sp. KC8 (Prokaryotes > Bacteria > Alphaproteobacteria > Sphingomonas)
The steps and any description are KEGG's general ones. This genome's genes are matched to them by orthology.
Class: Metabolism > Amino acid metabolism

## Propanoyl-CoA metabolism, propanoyl-CoA => succinyl-CoA (module M00741, complete in this genome)
(1) Propanoyl-CoA => (S)-Methylmalonyl-CoA. ATP + Propanoyl-CoA + HCO3- <=> ADP + Orthophosphate + (S)-Methylmalonyl-CoA (R01859, EC 6.4.1.3). Catalysed by propionyl-CoA carboxylase alpha subunit: KC8_14085; propionyl-CoA carboxylase beta subunit: KC8_14115; acetyl-CoA/propionyl-CoA/long-chain acyl-CoA carboxylase, biotin carboxylase, biotin carboxyl carrier protein: KC8_01910.
(2) (S)-Methylmalonyl-CoA <=> (R)-Methylmalonyl-CoA. (R)-Methylmalonyl-CoA <=> (S)-Methylmalonyl-CoA (R02765, EC 5.1.99.1). Catalysed by methylmalonyl-CoA/ethylmalonyl-CoA epimerase: KC8_05295, KC8_06365, KC8_14110.
(3) (R)-Methylmalonyl-CoA <=> Succinyl-CoA (R00833, EC 5.4.99.2). Catalysed by methylmalonyl-CoA mutase: KC8_14100.

## Leucine degradation, leucine => acetoacetate + acetyl-CoA (module M00036, partly present)
(1) L-Leucine <=> 4-Methyl-2-oxopentanoate. L-Leucine + 2-Oxoglutarate <=> 4-Methyl-2-oxopentanoate + L-Glutamate (R01090, EC 2.6.1.42). Catalysed by branched-chain amino acid aminotransferase: KC8_01740.
(2) 4-Methyl-2-oxopentanoate + Enzyme N6-(lipoyl)lysine => [Dihydrolipoyllysine-residue (2-methylpropanoyl)transferase] S-(3-methylbutanoyl)dihydrolipoyllysine. 4-Methyl-2-oxopentanoate + Thiamin diphosphate <=> 3-Methyl-1-hydroxybutyl-ThPP + CO2 (R07601, EC 1.2.4.4). Catalysed by 2-oxoisovalerate dehydrogenase E1 component subunit alpha: KC8_03345; 2-oxoisovalerate dehydrogenase E1 component subunit beta: KC8_03340. Then: 3-Methyl-1-hydroxybutyl-ThPP + Enzyme N6-(lipoyl)lysine <=> [Dihydrolipoyllysine-residue (2-methylpropanoyl)transferase] S-(3-methylbutanoyl)dihydrolipoyllysine + Thiamin diphosphate (R07602, EC 1.2.4.4). Catalysed by 2-oxoisovalerate dehydrogenase E1 component subunit alpha: KC8_03345; 2-oxoisovalerate dehydrogenase E1 component subunit beta: KC8_03340.
(3) [Dihydrolipoyllysine-residue (2-methylpropanoyl)transferase] S-(3-methylbutanoyl)dihydrolipoyllysine => 3-Methylbutanoyl-CoA + Enzyme N6-(dihydrolipoyl)lysine. 3-Methylbutanoyl-CoA + Enzyme N6-(dihydrolipoyl)lysine <=> CoA + [Dihydrolipoyllysine-residue (2-methylpropanoyl)transferase] S-(3-methylbutanoyl)dihydrolipoyllysine (R04097, EC 2.3.1.168). Catalysed by 2-oxoisovalerate dehydrogenase E2 component (dihydrolipoyl transacylase): KC8_03335.
(4) Enzyme N6-(dihydrolipoyl)lysine => Enzyme N6-(lipoyl)lysine. Enzyme N6-(dihydrolipoyl)lysine + NAD+ <=> Enzyme N6-(lipoyl)lysine + NADH + H+ (R07618, EC 1.8.1.4). Catalysed by dihydrolipoyl dehydrogenase: KC8_15430, KC8_18010.
(5) From the product of step 3: 3-Methylbutanoyl-CoA => 3-Methylcrotonyl-CoA. 3-Methylbutanoyl-CoA + FAD <=> 3-Methylcrotonyl-CoA + FADH2 (R04095, EC 1.3.8.4, 1.3.8.7). Catalysed by acyl-CoA dehydrogenase: KC8_02235, KC8_03535, KC8_05945, KC8_06350, KC8_12845, KC8_19675; isovaleryl-CoA dehydrogenase: KC8_01915, KC8_09475.
(6) 3-Methylcrotonyl-CoA => 3-Methylglutaconyl-CoA. ATP + 3-Methylcrotonyl-CoA + HCO3- <=> ADP + Orthophosphate + 3-Methylglutaconyl-CoA (R04138, EC 6.4.1.4). Catalysed by 3-methylcrotonyl-CoA carboxylase alpha subunit: KC8_09460; 3-methylcrotonyl-CoA carboxylase beta subunit: KC8_01900, KC8_09470.
(7) 3-Methylglutaconyl-CoA <=> (S)-3-Hydroxy-3-methylglutaryl-CoA. Reaction R02085. No gene is listed for this step.
(8) (S)-3-Hydroxy-3-methylglutaryl-CoA => Acetoacetate. Reaction R01360. No gene is listed for this step.

## Further reactions
L-Leucine <=> 4-Methyl-2-oxopentanoate. L-Leucine + H2O + NAD+ <=> 4-Methyl-2-oxopentanoate + Ammonia + NADH + H+ (R01088, EC 1.4.1.9). Catalysed by leucine dehydrogenase: KC8_01970.
3-Methyl-2-oxobutanoic acid + Thiamin diphosphate => 2-Methyl-1-hydroxypropyl-ThPP. 3-Methyl-2-oxobutanoic acid + Thiamin diphosphate <=> 2-Methyl-1-hydroxypropyl-ThPP + CO2 (R07599, EC 1.2.4.4). Catalysed by 2-oxoisovalerate dehydrogenase E1 component subunit alpha: KC8_03345; 2-oxoisovalerate dehydrogenase E1 component subunit beta: KC8_03340.
2-Methyl-1-hydroxypropyl-ThPP + Enzyme N6-(lipoyl)lysine <=> [Dihydrolipoyllysine-residue (2-methylpropanoyl)transferase] S-(2-methylpropanoyl)dihydrolipoyllysine + Thiamin diphosphate (R07600, EC 1.2.4.4). Catalysed by 2-oxoisovalerate dehydrogenase E1 component subunit alpha: KC8_03345; 2-oxoisovalerate dehydrogenase E1 component subunit beta: KC8_03340.
(S)-3-Methyl-2-oxopentanoic acid + Thiamin diphosphate => 2-Methyl-1-hydroxybutyl-ThPP. (S)-3-Methyl-2-oxopentanoic acid + Thiamin diphosphate <=> 2-Methyl-1-hydroxybutyl-ThPP + CO2 (R07603, EC 1.2.4.4). Catalysed by 2-oxoisovalerate dehydrogenase E1 component subunit alpha: KC8_03345; 2-oxoisovalerate dehydrogenase E1 component subunit beta: KC8_03340.
Enzyme N6-(lipoyl)lysine + 2-Methyl-1-hydroxybutyl-ThPP => [Dihydrolipoyllysine-residue (2-methylpropanoyl)transferase] S-(2-methylbutanoyl)dihydrolipoyllysine + Thiamin diphosphate. 2-Methyl-1-hydroxybutyl-ThPP + Enzyme N6-(lipoyl)lysine <=> [Dihydrolipoyllysine-residue (2-methylpropanoyl)transferase] S-(2-methylbutanoyl)dihydrolipoyllysine + Thiamin diphosphate (R07604, EC 1.2.4.4). Catalysed by 2-oxoisovalerate dehydrogenase E1 component subunit alpha: KC8_03345; 2-oxoisovalerate dehydrogenase E1 component subunit beta: KC8_03340.
[Dihydrolipoyllysine-residue (2-methylpropanoyl)transferase] S-(2-methylbutanoyl)dihydrolipoyllysine => (S)-2-Methylbutanoyl-CoA + Enzyme N6-(dihydrolipoyl)lysine. (S)-2-Methylbutanoyl-CoA + Enzyme N6-(dihydrolipoyl)lysine <=> CoA + [Dihydrolipoyllysine-residue (2-methylpropanoyl)transferase] S-(2-methylbutanoyl)dihydrolipoyllysine (R03174, EC 2.3.1.168). Catalysed by 2-oxoisovalerate dehydrogenase E2 component (dihydrolipoyl transacylase): KC8_03335.
(S)-2-Methylbutanoyl-CoA => 2-Methylbut-2-enoyl-CoA. (S)-2-Methylbutanoyl-CoA + Acceptor <=> 2-Methylbut-2-enoyl-CoA + Reduced acceptor (R03172, EC 1.3.8.7). Catalysed by acyl-CoA dehydrogenase: KC8_02235, KC8_03535, KC8_05945, KC8_06350, KC8_12845, KC8_19675.
2-Methylbut-2-enoyl-CoA => (2S,3S)-3-Hydroxy-2-methylbutanoyl-CoA. (2S,3S)-3-Hydroxy-2-methylbutanoyl-CoA <=> 2-Methylbut-2-enoyl-CoA + H2O (R04204, EC 4.2.1.17). Catalysed by enoyl-CoA hydratase: KC8_11435; 3-hydroxyacyl-CoA dehydrogenase / enoyl-CoA hydratase / 3-hydroxybutyryl-CoA epimerase: KC8_06305.
(2S,3S)-3-Hydroxy-2-methylbutanoyl-CoA <=> 2-Methylacetoacetyl-CoA. (2S,3S)-3-Hydroxy-2-methylbutanoyl-CoA + NAD+ <=> 2-Methylacetoacetyl-CoA + NADH + H+ (R04203, EC 1.1.1.35). Catalysed by 3-hydroxyacyl-CoA dehydrogenase / enoyl-CoA hydratase / 3-hydroxybutyryl-CoA epimerase: KC8_06305.
2-Methylacetoacetyl-CoA => Propanoyl-CoA + Acetyl-CoA. Propanoyl-CoA + Acetyl-CoA <=> CoA + 2-Methylacetoacetyl-CoA (R00927, EC 2.3.1.16). Catalysed by acetyl-CoA acyltransferase: KC8_01010, KC8_01045, KC8_18205.
Acetyl-CoA <=> Acetoacetyl-CoA. 2 Acetyl-CoA <=> CoA + Acetoacetyl-CoA (R00238, EC 2.3.1.16, 2.3.1.9). Catalysed by acetyl-CoA C-acetyltransferase: KC8_01010, KC8_01045, KC8_18205, KC8_00885, KC8_04605, KC8_05365, KC8_06310, KC8_19610.
Acetyl-CoA + Acetoacetyl-CoA => (S)-3-Hydroxy-3-methylglutaryl-CoA. (S)-3-Hydroxy-3-methylglutaryl-CoA + CoA <=> Acetyl-CoA + H2O + Acetoacetyl-CoA (R01978, EC 2.3.3.10). Catalysed by hydroxymethylglutaryl-CoA synthase: KC8_05370.
[Dihydrolipoyllysine-residue (2-methylpropanoyl)transferase] S-(2-methylpropanoyl)dihydrolipoyllysine => 2-Methylpropanoyl-CoA + Enzyme N6-(dihydrolipoyl)lysine. 2-Methylpropanoyl-CoA + Enzyme N6-(dihydrolipoyl)lysine <=> CoA + [Dihydrolipoyllysine-residue (2-methylpropanoyl)transferase] S-(2-methylpropanoyl)dihydrolipoyllysine (R02662, EC 2.3.1.168). Catalysed by 2-oxoisovalerate dehydrogenase E2 component (dihydrolipoyl transacylase): KC8_03335.
2-Methylpropanoyl-CoA => 2-Methylprop-2-enoyl-CoA. 2-Methylpropanoyl-CoA + Acceptor <=> 2-Methylprop-2-enoyl-CoA + Reduced acceptor (R02661, EC 1.3.8.7). Catalysed by acyl-CoA dehydrogenase: KC8_02235, KC8_03535, KC8_05945, KC8_06350, KC8_12845, KC8_19675.
2-Methylprop-2-enoyl-CoA => (S)-3-Hydroxyisobutyryl-CoA. 2-Methylprop-2-enoyl-CoA + H2O <=> (S)-3-Hydroxyisobutyryl-CoA (R04224, EC 4.2.1.17). Catalysed by enoyl-CoA hydratase: KC8_11435; 3-hydroxyacyl-CoA dehydrogenase / enoyl-CoA hydratase / 3-hydroxybutyryl-CoA epimerase: KC8_06305.
(S)-3-Hydroxyisobutyrate <=> (S)-Methylmalonate semialdehyde. (S)-3-Hydroxyisobutyrate + NAD+ <=> (S)-Methylmalonate semialdehyde + NADH + H+ (R05066, EC 1.1.1.31). Catalysed by 3-hydroxyisobutyrate dehydrogenase: KC8_02885, KC8_11430.
(S)-Methylmalonate semialdehyde => Methylmalonate. (S)-Methylmalonate semialdehyde + NAD+ + H2O <=> Methylmalonate + NADH + H+ (R03869, EC 1.2.1.3). Catalysed by aldehyde dehydrogenase (NAD+): KC8_02880, KC8_06440, KC8_19870.
3-Methylcrotonyl-CoA <=> 3-Hydroxyisovaleryl-CoA. 3-Hydroxyisovaleryl-CoA <=> 3-Methylcrotonyl-CoA + H2O (R04137, EC 4.2.1.17). Catalysed by enoyl-CoA hydratase: KC8_11435; 3-hydroxyacyl-CoA dehydrogenase / enoyl-CoA hydratase / 3-hydroxybutyryl-CoA epimerase: KC8_06305.
Acetoacetate <=> Acetoacetyl-CoA. Succinyl-CoA + Acetoacetate <=> Succinate + Acetoacetyl-CoA (R00410, EC 2.8.3.5). Catalysed by 3-oxoacid CoA-transferase subunit A: KC8_06840; 3-oxoacid CoA-transferase subunit B: KC8_06845.
L-Valine <=> 3-Methyl-2-oxobutanoic acid. L-Valine + 2-Oxoglutarate <=> 3-Methyl-2-oxobutanoic acid + L-Glutamate (R01214, EC 2.6.1.42). Catalysed by branched-chain amino acid aminotransferase: KC8_01740.
L-Valine <=> 3-Methyl-2-oxobutanoic acid. L-Valine + H2O + NAD+ <=> 3-Methyl-2-oxobutanoic acid + Ammonia + NADH + H+ (R01434, EC 1.4.1.9). Catalysed by leucine dehydrogenase: KC8_01970.
2-Methyl-3-oxopropanoate => Propanoyl-CoA. 2-Methyl-3-oxopropanoate + CoA + NAD+ <=> Propanoyl-CoA + CO2 + NADH + H+ (R00922, EC 1.2.1.27). Catalysed by malonate-semialdehyde dehydrogenase (acetylating) / methylmalonate-semialdehyde dehydrogenase: KC8_11450.
L-Isoleucine <=> (S)-3-Methyl-2-oxopentanoic acid. L-Isoleucine + 2-Oxoglutarate <=> (S)-3-Methyl-2-oxopentanoic acid + L-Glutamate (R02199, EC 2.6.1.42). Catalysed by branched-chain amino acid aminotransferase: KC8_01740.
L-3-Aminoisobutanoate <=> (S)-Methylmalonate semialdehyde. L-Alanine + (S)-Methylmalonate semialdehyde <=> Pyruvate + L-3-Aminoisobutanoate (R04187, EC 2.6.1.18). Catalysed by beta-alanine--pyruvate transaminase: KC8_12770.

## Modules complete in this genome
Propanoyl-CoA metabolism, propanoyl-CoA => succinyl-CoA (M00741)
